tRNA charging in Chordaria linearis
Subsystem of phaeogem Chordaria linearis, a genome-scale metabolic model of Chordaria linearis. It holds 21 reactions and 121 genes.

reaction | equation | compartment | EC | gene rule | PMID
ALANINE--TRNA-LIGASE-RXN | a tRNAAla + L-alanine + ATP → an L-alanyl-[tRNAAla] + diphosphate + AMP | cytosol | - | (C_linearis_contig1_264_1) or (C_linearis_contig23_5902_1) or (C_linearis_contig72_14907_1) or (C_linearis_contig6_12967_1) or (C_linearis_contig27_6747_1) | -
ARGININE--TRNA-LIGASE-RXN | a tRNAArg + L-arginine + ATP → an L-arginyl-[tRNAArg] + diphosphate + AMP | cytosol | - | (C_linearis_contig13_2556_1) or (C_linearis_contig16_3690_1) or (C_linearis_contig2_4917_1) or (C_linearis_contig20_5073_1) or (C_linearis_contig11_1164_1) | -
ASPARAGINE--TRNA-LIGASE-RXN | tRNAAsn + L-asparagine + ATP → an L-asparaginyl-[tRNAAsn] + diphosphate + AMP | cytosol | - | (C_linearis_contig5_11535_1) or (C_linearis_contig6_12967_1) | -
ASPARTATE--TRNA-LIGASE-RXN | tRNAasp + L-aspartate + ATP → an L-aspartyl-[tRNAasp] + diphosphate + AMP | cytosol | - | (C_linearis_contig37_9263_1) or (C_linearis_contig4_9956_1) or (C_linearis_contig21_5485_1 and C_linearis_contig21_5484_1) or (C_linearis_contig111_1504_1) or (C_linearis_contig21_5484_1) or (C_linearis_contig21_5485_1) or (C_linearis_contig36_9205_1) or (C_linearis_contig1_394_1) | -
CYSTEINE--TRNA-LIGASE-RXN | a tRNACys + L-cysteine + ATP → an L-cysteinyl-[tRNACys] + diphosphate + AMP | cytosol | - | (C_linearis_contig41_10245_1) or (C_linearis_contig24_6219_1) or (C_linearis_contig23_5951_1) or (C_linearis_contig13_2408_1) or (C_linearis_contig3_7666_1) or (C_linearis_contig8_15750_1) or (C_linearis_contig39_9662_1) or (C_linearis_contig4_9962_1) or (C_linearis_contig11_1365_1) | -
Glutamate--tRNA ligase | a tRNAglu + L-glutamate + ATP → an L-glutamyl-[tRNAGlu] + diphosphate + AMP | cytosol | - | (C_linearis_contig23_5951_1) or (C_linearis_contig8_15779_1) or (C_linearis_contig6_12957_1) or (C_linearis_contig16_3651_1) or (C_linearis_contig28_7235_1) or (C_linearis_contig19_4484_1) or (C_linearis_contig65_13854_1) or (C_linearis_contig20_5071_1) | -
GlnRS | a tRNAGln + L-glutamine + ATP → an L-glutaminyl-[tRNAGln] + diphosphate + AMP | cytosol | - | (C_linearis_contig23_5951_1) or (C_linearis_contig3_7908_1) or (C_linearis_contig32_8498_1) or (C_linearis_contig68_14118_1) or (C_linearis_contig66_13967_1) or (C_linearis_contig68_14116_1) or (C_linearis_contig65_13854_1) or (C_linearis_contig72_14921_1) or (C_linearis_contig19_4484_1) or (C_linearis_contig41_10245_1) or (C_linearis_contig68_14116_1 and C_linearis_contig72_14921_1 and C_linearis_contig68_14118_1 and C_linearis_contig3_7908_1) | -
GLYCINE--TRNA-LIGASE-RXN | a tRNAGly + glycine + ATP → a glycyl-[tRNAGly] + diphosphate + AMP | cytosol | - | (C_linearis_contig53_12212_1) or (C_linearis_contig18_4238_1) or (C_linearis_contig41_10393_1 and C_linearis_contig39_9573_1 and C_linearis_contig51_11887_1 and C_linearis_contig9_16580_1 and C_linearis_contig28_7203_1) or (C_linearis_contig53_12211_1) or (C_linearis_contig3_7738_1 and C_linearis_contig87_16293_1) or (C_linearis_contig72_14925_1 and C_linearis_contig38_9486_1 and C_linearis_contig14_2942_1) or (C_linearis_contig65_13793_1 and C_linearis_contig65_13794_1) or (C_linearis_contig8_15509_1 and C_linearis_contig61_13347_1 and C_linearis_contig25_6519_1 and C_linearis_contig1_319_1) or (C_linearis_contig65_13793_1) or (C_linearis_contig65_13794_1) or (C_linearis_contig11_1153_1) or (C_linearis_contig8_15509_1 and C_linearis_contig61_13347_1 and C_linearis_contig25_6519_1) or (C_linearis_contig74_15011_1) or (C_linearis_contig39_9591_1) or (C_linearis_contig31_8388_1) or (C_linearis_contig24_6171_1) or (C_linearis_contig24_6194_1) | -
HISTIDINE--TRNA-LIGASE-RXN | a tRNAHis + L-histidine + ATP → an L-histidyl-[tRNAHis] + diphosphate + AMP | cytosol | - | (C_linearis_contig69_14283_1) or (C_linearis_contig8_15483_1) | -
ISOLEUCINE--TRNA-LIGASE-RXN | L-isoleucine + ATP + a tRNAIle → an L-isoleucyl-[tRNAIle] + diphosphate + AMP | cytosol | - | (C_linearis_contig1_288_1) or (C_linearis_contig66_13966_1) or (C_linearis_contig5_11538_1) or (C_linearis_contig3_7582_1) or (C_linearis_contig3_7787_1) | -
L-leucine:tRNALeu ligase (AMP-forming) | a tRNALeu + L-leucine + ATP → an L-leucyl-[tRNALeu] + diphosphate + AMP | cytosol | - | (C_linearis_contig3_7568_1) or (C_linearis_contig66_13967_1) | -
L-lysine-transfer RNA ligase | L-lysine + a tRNALys + ATP → an L-lysyl-[tRNALys] + diphosphate + AMP | cytosol | - | (C_linearis_contig13_2408_1) or (C_linearis_contig39_9626_1) or (C_linearis_contig32_8500_1) or (C_linearis_contig20_5171_1) or (C_linearis_contig39_9662_1) | -
L-methionine:tRNAMet ligase (AMP-forming) | elongator tRNAMet + ATP + L-methionine → an L-methionyl-[elongator tRNAMet] + diphosphate + AMP | cytosol | - | (C_linearis_contig6_12997_1) or (C_linearis_contig18_4365_1) or (C_linearis_contig5_11459_1) or (C_linearis_contig18_4297_1) or (C_linearis_contig17_3860_1) or (C_linearis_contig6_13131_1) or (C_linearis_contig9_16749_1) or (C_linearis_contig78_15355_1) or (C_linearis_contig16_3653_1) or (C_linearis_contig1_329_1) | -
L-phenylalanine:tRNAPhe ligase (AMP-forming) | a tRNAPhe + L-phenylalanine + ATP → an L-phenylalanyl-[tRNAPhe] + diphosphate + AMP | cytosol | - | (C_linearis_contig28_7214_1) or (C_linearis_contig40_10178_1) or (C_linearis_contig25_6375_1) or (C_linearis_contig14_2759_1) or (C_linearis_contig29_7431_1) or (C_linearis_contig40_10178_1 and C_linearis_contig28_7214_1) or (C_linearis_contig152_3463_1) or (C_linearis_contig54_12419_1) | -
L-proline:tRNAPro ligase (AMP-forming) | L-proline + ATP + a tRNAPro → an L-prolyl-[tRNAPro] + diphosphate + AMP | cytosol | - | (C_linearis_contig18_4297_1) or (C_linearis_contig97_17102_1) or (C_linearis_contig65_13854_1) or (C_linearis_contig32_8524_1) or (C_linearis_contig28_7235_1) or (C_linearis_contig8_15779_1) or (C_linearis_contig16_3651_1) or (C_linearis_contig6_12957_1) or (C_linearis_contig20_5071_1) | -
RXN-16165 | initiator tRNAMet + L-methionine + ATP → an L-methionyl-[initiator tRNAMet] + diphosphate + AMP | cytosol | - | (C_linearis_contig17_3860_1) or (C_linearis_contig18_4365_1) or (C_linearis_contig6_12997_1) or (C_linearis_contig5_11459_1) or (C_linearis_contig18_4297_1) or (C_linearis_contig16_3653_1) or (C_linearis_contig6_13131_1) or (C_linearis_contig1_329_1) or (C_linearis_contig78_15355_1) or (C_linearis_contig9_16749_1) | -
L-serine:tRNASer ligase (AMP-forming) | a tRNAser + L-serine + ATP → an L-seryl-[tRNAser] + diphosphate + AMP | cytosol | - | (C_linearis_contig13_2408_1) or (C_linearis_contig90_16791_1) or (C_linearis_contig39_9662_1) or (C_linearis_contig21_5446_1) or (C_linearis_contig65_13854_1) or (C_linearis_contig8_15750_1) or (C_linearis_contig62_13490_1) | -
L-threonine:tRNAThr ligase (AMP-forming) | a tRNAThr + L-threonine + ATP → an L-threonyl-[tRNAThr] + diphosphate + AMP | cytosol | - | (C_linearis_contig13_2408_1) or (C_linearis_contig8_15685_1) or (C_linearis_contig58_12792_1) or (C_linearis_contig8_15750_1) or (C_linearis_contig39_9662_1) or (C_linearis_contig56_12563_1) or (C_linearis_contig67_14051_1) or (C_linearis_contig3_7920_1) or (C_linearis_contig1_427_1) | -
L-tryptophan-tRNATrp ligase (AMP-forming) | L-tryptophan + a tRNATrp + ATP → AMP + diphosphate + an L-tryptophanyl-[tRNATrp] | cytosol | - | (C_linearis_contig18_4312_1) or (C_linearis_contig29_7330_1) or (C_linearis_contig50_11833_1) or (C_linearis_contig19_4455_1) | -
L-tyrosine:tRNATyr ligase (AMP-forming) | a tRNATyr + L-tyrosine + ATP → an L-tyrosyl-[tRNATyr] + diphosphate + AMP | cytosol | - | (C_linearis_contig39_9712_1) or (C_linearis_contig13_2408_1) or (C_linearis_contig6_13131_1) or (C_linearis_contig8_15750_1) or (C_linearis_contig13_2213_1) or (C_linearis_contig1_329_1) or (C_linearis_contig16_3653_1) or (C_linearis_contig29_7358_1) or (C_linearis_contig9_16749_1) or (C_linearis_contig39_9662_1) or (C_linearis_contig20_5092_1) or (C_linearis_contig9_16739_1 and C_linearis_contig20_5256_1) or (C_linearis_contig9_16749_1 and C_linearis_contig6_13131_1) | -
L-valine:tRNAVal ligase (AMP-forming) | a tRNAVal + L-valine + ATP → an L-valyl-[tRNAVal] + diphosphate + AMP | cytosol | - | (C_linearis_contig13_2408_1) or (C_linearis_contig15_3263_1) or (C_linearis_contig39_9662_1) or (C_linearis_contig66_13967_1) or (C_linearis_contig18_4196_1) or (C_linearis_contig8_15750_1) or (C_linearis_contig23_5902_1) or (C_linearis_contig7_14373_1) or (C_linearis_contig71_14789_1) or (C_linearis_contig89_16426_1) or (C_linearis_contig6_13142_1) or (C_linearis_contig13_2213_1) or (C_linearis_contig15_3274_1) | -

Genes: C_linearis_contig1_264_1, C_linearis_contig23_5902_1, C_linearis_contig72_14907_1, C_linearis_contig6_12967_1, C_linearis_contig27_6747_1, C_linearis_contig13_2556_1, C_linearis_contig16_3690_1, C_linearis_contig2_4917_1, C_linearis_contig20_5073_1, C_linearis_contig11_1164_1, C_linearis_contig5_11535_1, C_linearis_contig37_9263_1, C_linearis_contig4_9956_1, C_linearis_contig21_5485_1, C_linearis_contig21_5484_1, C_linearis_contig111_1504_1, C_linearis_contig36_9205_1, C_linearis_contig1_394_1, C_linearis_contig41_10245_1, C_linearis_contig24_6219_1, C_linearis_contig23_5951_1, C_linearis_contig13_2408_1, C_linearis_contig3_7666_1, C_linearis_contig8_15750_1, C_linearis_contig39_9662_1, C_linearis_contig4_9962_1, C_linearis_contig11_1365_1, C_linearis_contig8_15779_1, C_linearis_contig6_12957_1, C_linearis_contig16_3651_1, C_linearis_contig28_7235_1, C_linearis_contig19_4484_1, C_linearis_contig65_13854_1, C_linearis_contig20_5071_1, C_linearis_contig3_7908_1, C_linearis_contig32_8498_1, C_linearis_contig68_14118_1, C_linearis_contig66_13967_1, C_linearis_contig68_14116_1, C_linearis_contig72_14921_1, C_linearis_contig53_12212_1, C_linearis_contig18_4238_1, C_linearis_contig41_10393_1, C_linearis_contig39_9573_1, C_linearis_contig51_11887_1, C_linearis_contig9_16580_1, C_linearis_contig28_7203_1, C_linearis_contig53_12211_1, C_linearis_contig3_7738_1, C_linearis_contig87_16293_1, C_linearis_contig72_14925_1, C_linearis_contig38_9486_1, C_linearis_contig14_2942_1, C_linearis_contig65_13793_1, C_linearis_contig65_13794_1, C_linearis_contig8_15509_1, C_linearis_contig61_13347_1, C_linearis_contig25_6519_1, C_linearis_contig1_319_1, C_linearis_contig11_1153_1, C_linearis_contig74_15011_1, C_linearis_contig39_9591_1, C_linearis_contig31_8388_1, C_linearis_contig24_6171_1, C_linearis_contig24_6194_1, C_linearis_contig69_14283_1, C_linearis_contig8_15483_1, C_linearis_contig1_288_1, C_linearis_contig66_13966_1, C_linearis_contig5_11538_1, C_linearis_contig3_7582_1, C_linearis_contig3_7787_1, C_linearis_contig3_7568_1, C_linearis_contig39_9626_1, C_linearis_contig32_8500_1, C_linearis_contig20_5171_1, C_linearis_contig6_12997_1, C_linearis_contig18_4365_1, C_linearis_contig5_11459_1, C_linearis_contig18_4297_1, C_linearis_contig17_3860_1, C_linearis_contig6_13131_1, C_linearis_contig9_16749_1, C_linearis_contig78_15355_1, C_linearis_contig16_3653_1, C_linearis_contig1_329_1, C_linearis_contig28_7214_1, C_linearis_contig40_10178_1, C_linearis_contig25_6375_1, C_linearis_contig14_2759_1, C_linearis_contig29_7431_1, C_linearis_contig152_3463_1, C_linearis_contig54_12419_1, C_linearis_contig97_17102_1, C_linearis_contig32_8524_1, C_linearis_contig90_16791_1, C_linearis_contig21_5446_1, C_linearis_contig62_13490_1, C_linearis_contig8_15685_1, C_linearis_contig58_12792_1, C_linearis_contig56_12563_1, C_linearis_contig67_14051_1, C_linearis_contig3_7920_1, C_linearis_contig1_427_1, C_linearis_contig18_4312_1, C_linearis_contig29_7330_1, C_linearis_contig50_11833_1, C_linearis_contig19_4455_1, C_linearis_contig39_9712_1, C_linearis_contig13_2213_1, C_linearis_contig29_7358_1, C_linearis_contig20_5092_1, C_linearis_contig9_16739_1, C_linearis_contig20_5256_1, C_linearis_contig15_3263_1, C_linearis_contig18_4196_1, C_linearis_contig7_14373_1, C_linearis_contig71_14789_1, C_linearis_contig89_16426_1, C_linearis_contig6_13142_1, C_linearis_contig15_3274_1